Protein biosynthesis > aminoacyl-tRNA synthetase activities > tyrosine-tRNA ligase
Marchantia polymorpha, MapMan bin assignment (MapMan store resource 538)

Identifier: 17.2.21
Parent bin: Protein biosynthesis > aminoacyl-tRNA synthetase activities

Genes assigned to this bin (2):
- mapoly0023s0178
- mapoly0163s0012
